# Protein export - Spiroplasma sp. NBRC 100390
KEGG pathway sprn03060
Organism: Spiroplasma sp. NBRC 100390 (Prokaryotes > Bacteria > Mycoplasmatota > Spiroplasma)
Derived from the reference map by orthology, which does not show that the pathway is active here.
Class: Genetic Information Processing > Folding, sorting and degradation

The protein export is the active transport of proteins from the cytoplasm to the exterior of the cell, or to the periplasmic compartment in Gram-negative bacteria. The sec dependent pathway is the general protein export system that transports newly synthesized proteins into or across the cell membrane. The translocation channel is formed from a conserved trimeric membrane protein complex, called the Sec61/SecY complex. The twin-arginine translocation (Tat) pathway is another protein transport system that transports folded proteins in bacteria, archaea, and chloroplasts. Many Tat systems comprise three functionally different membrane proteins, TatA, TatB, and TatC, but TatA and TatE seem to have overlapping functions, with TatA having by far the more important role.

Genes
* secY (S100390_v1c02240): preprotein translocase subunit SecY [K03076]
* secG (S100390_v1c00910): preprotein translocase subunit SecG [K03075]
* secDF (S100390_v1c06010): bifunctional preprotein translocase subunit SecD/SecF [K12257]
* yidC (S100390_v1c10410): inner membrane protein translocase component YidC [K03217]
* secA (S100390_v1c01290): preprotein translocase subunit SecA [K03070; EC 7.4.2.8]
* ffh (S100390_v1c03300): signal recognition particle protein [K03106; EC 3.6.5.4]
* ftsY (S100390_v1c00960): signal recognition particle-docking protein FtsY [K03110]
* lsp (S100390_v1c07080): lipoprotein signal peptidase [K03101; EC 3.4.23.36]
